A KEGG organism pathway
Organism: Polynucleobacter corsicus (Prokaryotes > Bacteria > Betaproteobacteria > Polynucleobacter)
Derived from the reference map by orthology, which does not show that the pathway is active here.

[Reaction sequence 1]
(1) L-Glutamate => L-Glutamyl 5-phosphate. ATP + L-Glutamate <=> ADP + L-Glutamyl 5-phosphate (R00239, EC 2.7.2.11). Catalysed by glutamate 5-kinase: proB (C2747_01045).
(2) L-Glutamyl 5-phosphate => L-Glutamate 5-semialdehyde. L-Glutamate 5-semialdehyde + Orthophosphate + NADP+ <=> L-Glutamyl 5-phosphate + NADPH + H+ (R03313, EC 1.2.1.41). Catalysed by glutamate-5-semialdehyde dehydrogenase: C2747_01235.
(3) L-Glutamate 5-semialdehyde <=> (S)-1-Pyrroline-5-carboxylate. L-Glutamate 5-semialdehyde <=> (S)-1-Pyrroline-5-carboxylate + H2O (R03314). Non-enzymatic.
(4) (S)-1-Pyrroline-5-carboxylate <=> L-Proline. L-Proline + NADP+ <=> (S)-1-Pyrroline-5-carboxylate + NADPH + H+ (R01251, EC 1.5.1.2). Catalysed by pyrroline-5-carboxylate reductase: C2747_09000.

[Reaction sequence 2 (genes listed for only part of it)]
(1) L-Arginine => Agmatine. L-Arginine <=> Agmatine + CO2 (R00566, EC 4.1.1.19). Catalysed by arginine decarboxylase: C2747_02495.
(2) Agmatine => Putrescine. Reaction R01157. No gene is listed for this step.
(3) New starting compound: S-Adenosyl-L-methionine => S-Adenosylmethioninamine. Reaction R00178. No gene is listed for this step.
(4) S-Adenosylmethioninamine + Putrescine => Spermidine. S-Adenosylmethioninamine + Putrescine <=> 5'-Methylthioadenosine + Spermidine (R01920, EC 2.5.1.16). Catalysed by spermidine synthase: C2747_05375.

[Further reactions]
* (S)-1-Pyrroline-5-carboxylate <=> L-Proline. L-Proline + NAD+ <=> (S)-1-Pyrroline-5-carboxylate + NADH + H+ (R01248, EC 1.5.1.2). Catalysed by pyrroline-5-carboxylate reductase: C2747_09000.
* L-1-Pyrroline-3-hydroxy-5-carboxylate => Hydroxyproline. Hydroxyproline + NAD+ <=> L-1-Pyrroline-3-hydroxy-5-carboxylate + NADH + H+ (R03291, EC 1.5.1.2). Catalysed by pyrroline-5-carboxylate reductase: C2747_09000.
* L-1-Pyrroline-3-hydroxy-5-carboxylate => Hydroxyproline. Hydroxyproline + NADP+ <=> L-1-Pyrroline-3-hydroxy-5-carboxylate + NADPH + H+ (R03293, EC 1.5.1.2). Catalysed by pyrroline-5-carboxylate reductase: C2747_09000.

Name of this pathway: Arginine and proline metabolism - Polynucleobacter corsicus
KEGG pathway pcos00330
Class: Metabolism > Amino acid metabolism

[Modules complete in this genome]
* Proline biosynthesis, glutamate => proline (M00015)
